One subsystem of EMBL GEMs Cystobacter fuscus DSM 2262, a genome-scale metabolic model of Cystobacter fuscus DSM 2262: 14 reactions and 10 genes.
The model file names no subsystems; reactions are grouped by the subsystem or pathway that their identifiers have in BiGG, VMH, KEGG or MetaCyc, so a group may be only a fragment of its pathway.

1. Tetrahydrodipicolinate acetyltransferase, EC 2.3.1.-, 2.3.1.89
   Acetyl-CoA + H2O + 2,3,4,5-Tetrahydrodipicolinate -> CoA + N Acetyl L 2 amino 6 oxopimelate  (cytosol)

2. Acetyl L L diaminopimelate aminotransferase
   L-Glutamate + N Acetyl L 2 amino 6 oxopimelate -> 2-Oxoglutarate + N6 Acetyl LL 2 6 diaminopimelate  (cytosol)
   Genes: WP_043430431.1

3. N6 acetyl LL 2 6 diaminoheptanedioate amidohydrolase
   H2O + N6 Acetyl LL 2 6 diaminopimelate <-> LL-2,6-Diaminoheptanedioate + Acetate  (cytosol)
   Genes: WP_002622617.1

4. Imidazole glycerol 3 phosphate synthase, EC 2.4.2.-, 4.1.3.-, 4.3.2.
   L-Glutamine + 5-[(5-phospho-1-deoxyribulos-1-ylamino)methylideneamino]-1-(5-phosphoribosyl)imidazole-4-carboxamide -> 5-Amino-1-(5-Phospho-D-ribosyl)imidazole-4-carboxamide + D-erythro-1-(Imidazol-4-yl)glycerol 3-phosphate + L-Glutamate + 2 H+  (cytosol)
   Genes: WP_002626267.1

5. Histidinol phosphate transaminase, EC 2.6.1.9
   L-Glutamate + 3-(Imidazol-4-yl)-2-oxopropyl phosphate -> 2-Oxoglutarate + H+ + L-Histidinol phosphate  (cytosol)
   Genes: WP_043429989.1

6. Ornithine transacetylase, EC 2.3.1.35
   N2-Acetyl-L-ornithine + L-Glutamate <-> N-Acetyl-L-glutamate + L Ornithine  (cytosol)
   Genes: WP_002626060.1

7. Ornithine carbamoyltransferase, EC 2.1.3.3
   Carbamoyl phosphate + L Ornithine <-> L-Citrulline + H+ + Phosphate  (cytosol)

8. Imidazolonepropionase, EC 3.5.2, 3.5.2.7
   H2O + 4-Imidazolone-5-propanoate -> N-Formimidoyl-L-glutamate  (cytosol)
   Genes: WP_002628993.1

9. Methylmalonate semialdehyde dehydrogenase  acylating
   CoA + NAD+ + S Methylmalonate semialdehyde -> CO2 + NADH + Propanoyl-CoA  (cytosol)

10. Phosphoribosyl AMP cyclohydrolase, EC 3.5.4.19
   H+ + H2O + 1-(5-Phosphoribosyl)-AMP -> 1-(5-Phosphoribosyl)-5-[(5-phosphoribosylamino)methylideneamino]imidazole-4-carboxamide  (cytosol)
   Genes: WP_002626265.1

11. PSP D, EC 3.1.3.3
   H2O + D-O-Phosphoserine -> Phosphate + D-Serine  (cytosol)
   Genes: WP_043432980.1

12. Sulfinoalanine decarboxylase, EC 4.1.1.15, 4.1.1.29
   L-Cysteate -> CO2 + Taurine  (cytosol)

13. Tryptophanase  L cysteine, EC 4.4.1.1, 4.4.1.28, 4.4.1.8
   L-Cysteine + H2O -> H+ + Hydrogen sulfide + Ammonium + Pyruvate  (cytosol)
   Genes: WP_002627009.1

14. 2 keto 4 methylthiobutyrate transamination
   L-Aspartate + 2-keto-4-methylthiobutyrate -> L-Methionine + Oxaloacetate  (cytosol)
   Genes: WP_002628411.1

Genes: WP_002622617.1, WP_043430431.1, WP_043429989.1, WP_002626267.1, WP_002628993.1, WP_002626060.1, WP_002626265.1, WP_043432980.1, WP_002627009.1, WP_002628411.1

Subsystem: Amino acids and related molecules